FMN biosynthesis in Microbacterium azadirachtae

Class: Cofactor biosynthesis. Proteins placed by automatic annotation (unreviewed entries).

Sub-pathway: FMN from riboflavin (ATP route)
Step 1 of 1: riboflavin kinase (EC 2.7.1.26); FAD synthase (EC 2.7.7.2). Genes: ribF (RL72_03085, A0A0F0KEU7), ribF (RS86_03815, A0A0F0LF03)
  riboflavin + ATP = FMN + ADP + H(+) [RHEA:14357]
  FMN + ATP + H(+) = FAD + diphosphate [RHEA:17237]
